Ether lipid biosynthesis in Loa loa

Class: Glycerolipid metabolism. Proteins placed by automatic annotation (unreviewed entries).

Member: alkylglycerone-phosphate synthase (EC 2.5.1.26). Genes: LOAG_04268 (A0A1I7VI88)
  a long chain fatty alcohol + a 1-acylglycerone 3-phosphate = a 1-O-alkylglycerone 3-phosphate + a long-chain fatty acid + H(+) [RHEA:36171]
